2019_24_04_Crypto_atp_model (nhungpham1707/Cutaneo_GEM): Reactions with no subsystem (part 1 of 4)
Organism: Cutaneotrichosporon curvatum
812 reactions and 434 genes.

1. (R,R)-butanediol dehydrogenase
   (R,R)-2,3-butanediol + NAD <=> (R)-acetoin + NADH + H+  ([cytoplasm])
   Genes: g6921.t1 or g5310.t1 or g1143.t1 or g5513.t1 or g4873.t1 or g7069.t1 or g7384.t1 or g6921.t1 or g6921.t1

2. 2-dehydropantoate 2-reductase
   2-dehydropantoate + NADPH + H+ => (R)-pantoate + NADP(+)  ([mitochondrion])
   Genes: g613.t1

3. aldehyde dehydrogenase (acetylaldehyde, NADP)
   acetaldehyde + NADP(+) + H2O => acetate + NADPH + H+  ([mitochondrion])
   Genes: g5618.t1 or g5455.t1

4. acetyl-CoA synthetase
   acetate + ATP + CoA => acetyl-CoA + AMP + pyrophosphate  ([mitochondrion])
   Genes: g1308.t1

5. 2-isopropylmalate synthase
   3-methyl-2-oxobutanoate + acetyl-CoA + H2O => 2-isopropylmalate + CoA + H+  ([mitochondrion])
   Genes: g1328.t1

6. acetyl-CoA C-acetyltransferase
   2 acetyl-CoA => acetoacetyl-CoA + CoA  ([mitochondrion])
   Genes: g1614.t1

7. hydroxymethylglutaryl CoA synthase
   3-hydroxy-3-methylglutaryl-CoA + CoA + H+ <=> acetoacetyl-CoA + acetyl-CoA + H2O  ([mitochondrion])
   Genes: g4006.t1

8. acetyl-Coa carboxylase
   acetyl-CoA + ATP + bicarbonate <=> ADP + malonyl-CoA + phosphate + H+  ([mitochondrion])
   Genes: g570.t1

9. carnitine O-aceyltransferase
   (R)-carnitine + acetyl-CoA <=> CoA + O-acetylcarnitine  ([mitochondrion])
   Genes: g5379.t1

10. homocitrate synthase
   2-oxoglutarate + acetyl-CoA + H2O => CoA + homocitrate(3-) + H+  ([mitochondrion])

11. 2-methylcitrate dehydratase
   homocitrate(3-) <=> but-1-ene-1,2,4-tricarboxylic acid + H2O  ([mitochondrion])
   Genes: g6836.t1

12. homoacontinate hydratase
   but-1-ene-1,2,4-tricarboxylic acid + H2O <=> homoisocitrate(3-)  ([mitochondrion])
   Genes: g6836.t1

13. homoisocitrate dehydrogenase
   homoisocitrate(3-) + NAD <=> 2-oxaloglutaric acid + NADH + H+  ([mitochondrion])
   Genes: g5721.t1

14. non-enzymatic reaction
   2-oxaloglutaric acid + H+ <=> 2-oxoadipic acid + CO2  ([mitochondrion])

15. N-acteylglutamate synthase
   acetyl-CoA + L-glutamate => CoA + N-acetyl-L-glutamate(2-) + H+  ([mitochondrion])
   Genes: g4111.t2 or g2253.t1

16. acetylglutamate kinase
   ATP + N-acetyl-L-glutamate(2-) => ADP + N-acetyl-L-gamma-glutamyl phosphate  ([mitochondrion])
   Genes: g2574.t1

17. N-acetyl-g-glutamyl-phosphate reductase
   N-acetyl-L-gamma-glutamyl phosphate + NADPH + H+ => 2-acetamido-5-oxopentanoate + NADP(+) + phosphate  ([mitochondrion])
   Genes: g2574.t1

18. acteylornithine transaminase
   2-acetamido-5-oxopentanoate + L-glutamate => 2-oxoglutarate + N(2)-acetyl-L-ornithine  ([mitochondrion])
   Genes: g763.t1

19. ornithine transacetylase
   L-glutamate + N(2)-acetyl-L-ornithine => N-acetyl-L-glutamate(2-) + ornithine  ([mitochondrion])
   Genes: g2253.t1

20. aspartate transaminase
   2-oxoglutarate + L-aspartate <=> L-glutamate + oxaloacetate(2-)  ([mitochondrion])
   Genes: g6014.t1

21. glutamyl-tRNA synthetase
   ATP + L-glutamate + tRNA(Glu), mitchondrial => AMP + pyrophosphate + Glu-tRNA(Glu)  ([mitochondrion])
   Genes: g346.t1

22. isoleucine transaminase
   2-oxoglutarate + L-isoleucine <=> (S)-3-methyl-2-oxopentanoate + L-glutamate  ([mitochondrion])
   Genes: g6364.t1

23. L-alanine transaminase
   2-oxoglutarate + L-alanine <=> L-glutamate + pyruvate  ([mitochondrion])
   Genes: g3540.t1

24. leucine transaminase
   2-oxoglutarate + L-leucine <=> 4-methyl-2-oxopentanoate + L-glutamate  ([mitochondrion])
   Genes: g6364.t1

25. tyrosine transaminase
   3-(4-hydroxyphenyl)pyruvate + L-glutamate => 2-oxoglutarate + L-tyrosine  ([mitochondrion])
   Genes: g6014.t1

26. L-erythro-4-hydroxyglutamate:2-oxoglutarate aminotransferase
   2-oxoglutarate + erythro-4-hydroxy-L-glutamic acid => 4-hydroxy-2-oxoglutarate(2-) + L-glutamate  ([mitochondrion])
   Genes: g6014.t1

27. valine transaminase, mitochondiral
   2-oxoglutarate + L-valine <=> 3-methyl-2-oxobutanoate + L-glutamate  ([mitochondrion])
   Genes: g6364.t1

28. oxoglutarate dehydrogenase (lipoamide)
   2-oxoglutarate + lipoamide + H+ <=> CO2 + S(8)-succinyldihydrolipoamide  ([mitochondrion])
   Genes: g3291.t1 and g1182.t1 and g3329.t1

29. tyrosyl-tRNA synthetase
   ATP + L-tyrosine + tRNA(Tyr), mitchondrial => AMP + pyrophosphate + Tyr-tRNA(Tyr)  ([mitochondrion])
   Genes: g5065.t1

30. 2-aceto-2-hydroxybutanoate synthase
   2-oxobutanoate + pyruvate + H+ => (S)-2-acetyl-2-hydroxybutanoate + CO2  ([mitochondrion])
   Genes: g4666.t1 and (g3252.t1 or g175.t1)

31. ketol-acid reductoisomerase (2-aceto-2-hydroxybutanoate)
   (S)-2-acetyl-2-hydroxybutanoate + NADPH + H+ => (2R,3R)-2,3-dihydroxy-3-methylpentanoate + NADP(+)  ([mitochondrion])
   Genes: g613.t1

32. dihydroxy-acid dehydratase (2,3-dihydroxy-3-methylpentanoate)
   (2R,3R)-2,3-dihydroxy-3-methylpentanoate => (S)-3-methyl-2-oxopentanoate + H2O  ([mitochondrion])
   Genes: g4959.t1

33. aldehyde dehydrogenase (indole-3-acetaldehyde, NADP)
   indol-3-ylacetaldehyde + NADP(+) + H2O => indole-3-acetate + NADPH + H+  ([mitochondrion])
   Genes: g5618.t1 or g5455.t1

34. D1-pyrroline-5-carboxylate dehydrogenase
   L-glutamic 5-semialdehyde + NADP(+) + H2O => L-glutamate + NADPH + 2 H+  ([mitochondrion])
   Genes: g6493.t1

35. L-hydroxyproline dehydrogenase (NADP)
   NADP(+) + trans-4-hydroxy-L-proline => 1-pyrroline-3-hydroxy-5-carboxylic acid + NADPH + 2 H+  ([mitochondrion])
   Genes: g6493.t1

36. L-1-pyrroline-3-hydroxy-5-carboxylate dehydrogenase
   1-pyrroline-3-hydroxy-5-carboxylic acid + NAD + 2 H2O => erythro-4-hydroxy-L-glutamic acid + NADH + H+  ([mitochondrion])
   Genes: g6493.t1

37. L-4-hydroxyglutamate semialdehyde dehydrogenase
   L-4-hydroxyglutamic semialdehyde + NAD + H2O <=> erythro-4-hydroxy-L-glutamic acid + NADH + 2 H+  ([mitochondrion])
   Genes: g6493.t1

38. L-1-pyrroline-3-hydroxy-5-carboxylate spontaneous conversion to L-4-hydroxyglutamate semialdehyde
   1-pyrroline-3-hydroxy-5-carboxylic acid + H+ + H2O <=> L-4-hydroxyglutamic semialdehyde  ([mitochondrion])

39. malic enzyme (NADP)
   (S)-malate + NADP(+) => CO2 + NADPH + pyruvate  ([mitochondrion])
   Genes: g1447.t1

40. acetolactate synthase
   2 pyruvate + H+ => 2-acetyllactic acid + CO2  ([mitochondrion])
   Genes: g4666.t1 and (g3252.t1 or g175.t1)

41. acetohydroxy acid isomeroreductase
   2-acetyllactic acid + NADPH + H+ => (R)-2,3-dihydroxy-3-methylbutanoate + NADP(+)  ([mitochondrion])
   Genes: g613.t1

42. dihydroxy-acid dehydratase (2,3-dihydroxy-3-methylbutanoate)
   (R)-2,3-dihydroxy-3-methylbutanoate => 3-methyl-2-oxobutanoate + H2O  ([mitochondrion])
   Genes: g4959.t1

43. methylenetetrahydrofolate dehydrogenase (NADP)
   5,10-methylenetetrahydrofolate(2-) + NADP(+) <=> 5,10-methenyl-THF + NADPH + H+  ([mitochondrion])
   Genes: g4612.t1 or g3353.t1

44. methenyltetrahydrifikate cyclohydrolase
   5,10-methenyl-THF + H2O <=> 10-formyl-THF + H+  ([mitochondrion])
   Genes: g4612.t1 or g3353.t1

45. tetrahydrofolate aminomethyltransferase
   5,10-methenyl-THF + H2O => 5-formyltetrahydrofolic acid + H+  ([mitochondrion])
   Genes: g160.t1 and g7568.t1 and g5704.t1 and g4592.t1 and g5885.t1

46. 5-formethyltetrahydrofolate cyclo-ligase
   5-formyltetrahydrofolic acid + ATP => 5,10-methenyl-THF + ADP + phosphate  ([mitochondrion])

47. NADP phosphatase
   NADP(+) + H2O => NAD + phosphate  ([mitochondrion])

48. pyruvate dehydrogenase
   CoA + NAD + pyruvate => acetyl-CoA + CO2 + NADH  ([mitochondrion])
   Genes: g7568.t1 and g4592.t1 and g1182.t1 and g6356.t1 and g4929.t1

49. serine-pyruvate transaminase
   L-serine + pyruvate <=> L-alanine + hydroxypyruvate  ([mitochondrion])
   Genes: g3058.t1

50. 2-methylcitrate synthase
   oxaloacetate(2-) + propionyl-CoA + H2O => 2-methylcitrate(3-) + CoA + H+  ([mitochondrion])
   Genes: g846.t1 or g846.t1

51. aconitase
   2-methylcitrate(3-) <=> (2S,3R)-3-hydroxybutane-1,2,3-tricarboxylic acid  ([mitochondrion])
   Genes: g2971.t1

52. methylisocitrate lyase
   (2S,3R)-3-hydroxybutane-1,2,3-tricarboxylic acid => pyruvate + succinate  ([mitochondrion])
   Genes: g4683.t1

53. succinate dehydrogenase (ubiquinone-6)
   succinate + ubiquinone-6 <=> fumarate + ubiquinol-6  ([mitochondrion])
   Genes: g3369.t1 and g1198.t1 and g3018.t1 and g1198.t1

54. 2-deoxy-D-arabino-heptulosonate 7-phosphate synthetase
   D-erythrose 4-phosphate(2-) + phosphoenolpyruvate + H2O => 7-phospho-2-dehydro-3-deoxy-D-arabino-heptonic acid + phosphate  ([mitochondrion])
   Genes: g7211.t1

55. 2-hydroxybutyrate:NAD+ oxidoreductase
   2-hydroxybutyric acid + NAD <=> 2-oxobutanoate + NADH + H+  ([cytoplasm])

56. O-succinylhomoserine lyase (elimination)
   O-succinyl-L-homoserine + H2O <=> 2-oxobutanoate + ammonium + succinate + H+  ([cytoplasm])
   Genes: g5082.t1

57. 2-oxo-4-methyl-3-carboxypentanoate decarboxylation
   (2S)-2-isopropyl-3-oxosuccinate(2-) + H+ => 4-methyl-2-oxopentanoate + CO2  ([mitochondrion])
   Genes: g6364.t1

58. 3',5'-cyclic-nucleotide phosphodiesterase
   3',5'-cyclic AMP + H2O => AMP + H+  ([cytoplasm])
   Genes: g2672.t1 or g2672.t1

59. 3',5'-cyclic-nucleotide phosphodiesterase
   3',5'-cyclic dAMP + H2O => dAMP + H+  ([cytoplasm])
   Genes: g2672.t1

60. 5'-nucleotidase (dAMP)
   dAMP + H2O => 2'-deoxyadenosine + phosphate  ([cytoplasm])

61. purine-nucleoside phosphorylase (deoxyadenosine)
   2'-deoxyadenosine + phosphate <=> 2-deoxy-D-ribofuranose 1-phosphate + adenine  ([cytoplasm])
   Genes: g787.t1

62. deoxyuridine phosphorylase
   2'-deoxyuridine + phosphate <=> 2-deoxy-D-ribofuranose 1-phosphate + uracil  ([cytoplasm])
   Genes: g787.t1

63. purine-nucleoside phosphorylase (deoxyguanosine)
   2'-deoxyguanosine + phosphate <=> 2-deoxy-D-ribofuranose 1-phosphate + guanine  ([cytoplasm])
   Genes: g787.t1

64. purine-nucleoside phosphorylase (deoxyinosine)
   2'-deoxyinosine + phosphate <=> 2-deoxy-D-ribofuranose 1-phosphate + hypoxanthine  ([cytoplasm])
   Genes: g787.t1

65. thymidine phosphorylase
   phosphate + thymidine <=> 2-deoxy-D-ribofuranose 1-phosphate + thymine  ([cytoplasm])
   Genes: g787.t1

66. hypoxanthine phosphoribosyltransferase (Hypoxanthine)
   PRPP + hypoxanthine <=> pyrophosphate + IMP  ([cytoplasm])
   Genes: g5566.t1

67. adenylosuccinate synthase
   GTP + IMP + L-aspartate => GDP + adenylo-succinate + phosphate + 2 H+  ([cytoplasm])
   Genes: g273.t1

68. adenylosuccinate lyase
   adenylo-succinate <=> AMP + fumarate  ([cytoplasm])
   Genes: g7015.t1

69. adenylosuccinate lyase
   5'-phosphoribosyl-4-(N-succinocarboxamide)-5-aminoimidazole <=> AICAR + fumarate  ([cytoplasm])
   Genes: g7015.t1

70. phosphoribosylaminoimidazolecarboxamide formyltransferase
   10-formyl-THF + AICAR <=> THF + phosphoribosyl-formamido-carboxamide  ([cytoplasm])
   Genes: g7656.t1

71. formate-tetrahydrofolate ligase
   THF + ATP + formate => 10-formyl-THF + ADP + phosphate  ([cytoplasm])
   Genes: g4612.t1 or g3353.t1

72. methenyltetrahydrofolate cyclohydrolase
   5,10-methenyl-THF + H2O <=> 10-formyl-THF + H+  ([cytoplasm])
   Genes: g4612.t1 or g3353.t1

73. glycine hydroxymethyltransferase
   THF + L-serine <=> 5,10-methylenetetrahydrofolate(2-) + L-glycine + H2O  ([cytoplasm])
   Genes: g3289.t1

74. 5,10-methylenetetrahydrofolatereductase (NADPH)
   5,10-methylenetetrahydrofolate(2-) + NADPH + 2 H+ => 5-methyltetrahydrofolate(2-) + NADP(+)  ([cytoplasm])
   Genes: g3145.t1

75. methionine synthase
   5-methyltetrahydrofolate(2-) + L-homocysteine => THF + L-methionine + H+  ([cytoplasm])
   Genes: g1092.t1

76. 5,6,7,8-tetrahydrofolate:NAD+ oxidoreductase
   THF + 2 NAD <=> 2 NADH + folic acid + 2 H+  ([cytoplasm])
   Genes: g1579.t1

77. dihydrofolate:NADP+ oxidoreductase
   dihydrofolic acid + NADP(+) <=> NADPH + folic acid + H+  ([cytoplasm])
   Genes: g1579.t1

78. methionine adenosyltransferase
   ATP + L-methionine + H2O => pyrophosphate + phosphate + S-adenosyl-L-methionine  ([cytoplasm])
   Genes: g1872.t1

79. adenosylmethionine decarboxylase
   S-adenosyl-L-methionine + H+ => CO2 + S-adenosylmethioninamine  ([cytoplasm])
   Genes: g864.t1

80. adenosylmethionine-8-amino-7-oxononanoate transaminase
   8-amino-7-oxononanoate + S-adenosyl-L-methionine <=> 7,8-diaminononanoate + S-adenosyl-4-methylthio-2-oxobutanoate  ([cytoplasm])
   Genes: g7592.t1 or g5035.t1

81. cholestenol delta-isomerase, lumped reaction
   oxygen + S-adenosyl-L-methionine + zymosterol => ergosta-5,7,22,24(28)-tetraen-3beta-ol + S-adenosyl-L-homocysteine + H+ + 2 H2O  ([cytoplasm])

82. adenosylhomocysteinase
   S-adenosyl-L-homocysteine + H2O => adenosine + L-homocysteine  ([cytoplasm])
   Genes: g6808.t1

83. adenosine hydrolase
   adenosine + H2O => adenine + D-ribose  ([cytoplasm])
   Genes: g322.t1

84. adenine phosphoribosyltransferase
   PRPP + adenine <=> AMP + pyrophosphate  ([cytoplasm])
   Genes: g4315.t1

85. purine-nucleoside phosphorylase (adenosine)
   adenosine + phosphate <=> adenine + alpha-D-ribose 1-phosphate  ([cytoplasm])
   Genes: g787.t1

86. purine-nucleoside phosphorylase
   N-ribosylnicotinamide + phosphate <=> alpha-D-ribose 1-phosphate + nicotinamide + H+  ([cytoplasm])
   Genes: g322.t1 and g787.t1 and g787.t1

87. nicotinamidase
   nicotinamide + H2O <=> ammonium + nicotinate  ([cytoplasm])
   Genes: g1290.t1

88. NAPRtase
   PRPP + nicotinate + H+ => pyrophosphate + nicotinic acid D-ribonucleotide  ([cytoplasm])
   Genes: g7530.t1

89. nicotinate-nucleotide adenylyltransferase
   ATP + nicotinic acid D-ribonucleotide + H+ => deamido-NAD(+) + pyrophosphate  ([cytoplasm])
   Genes: g2533.t1

90. NAD synthase (nh3)
   ammonium + ATP + deamido-NAD(+) => AMP + pyrophosphate + NAD + H+  ([cytoplasm])
   Genes: g1707.t1

91. nicotinamide N-methyltransferase
   nicotinamide + S-adenosyl-L-methionine => 1-methylnicotinamide + S-adenosyl-L-homocysteine  ([cytoplasm])
   Genes: g3568.t1

92. purine-nucleoside phosphorylase (Guanosine)
   guanosine + phosphate <=> alpha-D-ribose 1-phosphate + guanine  ([cytoplasm])
   Genes: g787.t1

93. guanine deaminase
   guanine + H+ + H2O => 9H-xanthine + ammonium  ([cytoplasm])
   Genes: g342.t1

94. purine-nucleoside phosphorylase (Xanthosine)
   phosphate + xanthosine <=> 9H-xanthine + alpha-D-ribose 1-phosphate  ([cytoplasm])
   Genes: g787.t1

95. xanthine phosphoribosyltransferase
   PRPP + 9H-xanthine => xanthosine-5-phosphate + pyrophosphate  ([cytoplasm])
   Genes: g5566.t1

96. 5'-nucleotidase (XMP)
   xanthosine-5-phosphate + H2O => phosphate + xanthosine  ([cytoplasm])

97. GMP synthase
   xanthosine-5-phosphate + ATP + L-glutamine + H2O => AMP + pyrophosphate + GMP + L-glutamate + 2 H+  ([cytoplasm])
   Genes: g564.t1

98. 2-aminoadipate transaminase
   2-oxoadipic acid + L-glutamate <=> 2-oxoglutarate + L-2-aminoadipate(2-)  ([cytoplasm])

99. L-aminoadipate-semialdehyde dehydrogenase (NADPH)
   ATP + L-2-aminoadipate(2-) + NADPH + H+ => AMP + pyrophosphate + L-allysine + NADP(+)  ([cytoplasm])
   Genes: g7018.t1 and g2723.t1

100. saccharopine dehydrogenase (NADP, L-glutamate forming)
   L-allysine + L-glutamate + NADPH + H+ <=> L-saccharopine + NADP(+) + H2O  ([cytoplasm])
   Genes: g192.t1

101. saccharopine dehydrogenase (NAD, L-lysine forming)
   L-saccharopine + NAD + H2O <=> 2-oxoglutarate + L-lysine + NADH + H+  ([cytoplasm])
   Genes: g6896.t1

102. 4-aminobutyrate transaminase
   2-oxoglutarate + gamma-aminobutyrate => L-glutamate + succinic semialdehyde  ([cytoplasm])
   Genes: g5035.t1

103. 2-keto-4-methylthiobutyrate transamination
   4-methylthio-2-oxobutanoate + L-glutamate => 2-oxoglutarate + L-methionine  ([cytoplasm])

104. aspartate transaminase
   2-oxoglutarate + L-aspartate <=> L-glutamate + oxaloacetate(2-)  ([cytoplasm])
   Genes: g6014.t1

105. gamma-glutamylcysteine synthetase
   ATP + L-cysteine + L-glutamate => ADP + L-gamma-glutamyl-L-cysteine + phosphate + H+  ([cytoplasm])
   Genes: g3697.t1

106. glutathione synthetase
   ATP + L-glycine + L-gamma-glutamyl-L-cysteine => ADP + glutathione + phosphate + H+  ([cytoplasm])
   Genes: g913.t1

107. formaldehyde dehydrogenase
   formaldehyde + glutathione + NAD <=> NADH + S-formylglutathione + H+  ([cytoplasm])
   Genes: g3968.t1

108. S-formylglutathione hydralase
   S-formylglutathione + H2O <=> formate + glutathione + H+  ([cytoplasm])
   Genes: g622.t1

109. formate dehydrogenase
   formate + NAD => CO2 + NADH  ([cytoplasm])
   Genes: g4967.t1 or g3763.t1 or g4967.t1 or g639.t1 or g7605.t1 or g4967.t1 or g4967.t1 or g6725.t1 or g2539.t1 or g3763.t1 or g4967.t1

110. glycinamide ribonucleotide transformylase
   ATP + formate + 5-phospho-ribosyl-glycineamide <=> ADP + 5'-phosphoribosyl-N-formylglycineamide + phosphate  ([cytoplasm])
   Genes: g3236.t1

111. 5'-phosphoribosylformyl glycinamidine synthetase
   ATP + L-glutamine + 5'-phosphoribosyl-N-formylglycineamide + H2O => 5'-phosphoribosyl-N-formylglycineamidine + ADP + L-glutamate + phosphate + H+  ([cytoplasm])
   Genes: g2218.t1

112. phopshoribosylaminoimidazole synthetase
   5'-phosphoribosyl-N-formylglycineamidine + ATP => 5'-phosphoribosyl-5-aminoimidazole + ADP + phosphate + 2 H+  ([cytoplasm])
   Genes: g2887.t1

113. 4-amino-5-hydroxymethyl-2-methylpyrimidine synthetase
   5'-phosphoribosyl-5-aminoimidazole + 2 H+ => 4-amino-5-hydroxymethyl-2-methylpyrimidine + glycolaldehyde + phosphate  ([cytoplasm])

114. hydroxymethylpyrimidine kinase (ATP)
   4-amino-5-hydroxymethyl-2-methylpyrimidine + ATP => 4-amino-2-methyl-5-phosphomethylpyrimidine + ADP + H+  ([cytoplasm])
   Genes: g4625.t1

115. phosphomethylpyrimidine kinase
   4-amino-2-methyl-5-phosphomethylpyrimidine + ATP => 4-amino-2-methyl-5-diphosphomethylpyrimidine + ADP  ([cytoplasm])
   Genes: g4625.t1

116. thiamine-phosphate diphosphorylase
   4-amino-2-methyl-5-diphosphomethylpyrimidine + 4-methyl-5-(2-phosphonooxyethyl)thiazole + H+ => pyrophosphate + thiamine(1+) monophosphate  ([cytoplasm])
   Genes: g5715.t1

117. thiamin phosphatase
   thiamine(1+) monophosphate + H2O => phosphate + thiamine(1+)  ([cytoplasm])

118. thiaminase
   thiamine(1+) + H2O => 4-amino-5-hydroxymethyl-2-methylpyrimidine + 5-(2-hydroxyethyl)-4-methylthiazole + H+  ([cytoplasm])

119. hydroxyethylthiazole kinase
   5-(2-hydroxyethyl)-4-methylthiazole + ATP => 4-methyl-5-(2-phosphonooxyethyl)thiazole + ADP + H+  ([cytoplasm])
   Genes: g5715.t1

120. thiamine diphosphokinase
   ATP + thiamine(1+) => AMP + thiamine(1+) diphosphate(1-) + H+  ([cytoplasm])
   Genes: g6002.t1

121. thiamine-diphosphate kinase
   ATP + thiamine(1+) diphosphate(1-) => ADP + thiamine(1+) triphosphate  ([cytoplasm])
   Genes: g6002.t1

122. thiamine-phosphate kinase
   ATP + thiamine(1+) monophosphate <=> ADP + thiamine(1+) diphosphate(1-)  ([cytoplasm])

123. phosphoribosylaminoimidazole-carboxylase
   5'-phosphoribosyl-5-aminoimidazole + CO2 <=> phosphoribosyl-carboxy-aminoimidazole + H+  ([cytoplasm])
   Genes: g3236.t1

124. phosphoribosyl amino imidazolesuccinocarbozamide synthetase
   phosphoribosyl-carboxy-aminoimidazole + ATP + L-aspartate <=> 5'-phosphoribosyl-4-(N-succinocarboxamide)-5-aminoimidazole + ADP + phosphate + H+  ([cytoplasm])
   Genes: g7520.t1

125. glutamate 5-kinase
   ATP + L-glutamate => ADP + L-gamma-glutamyl phosphate  ([cytoplasm])
   Genes: g3699.t1

126. glutamate-5-semialdehyde dehydrogenase
   L-gamma-glutamyl phosphate + NADPH + H+ => L-glutamic 5-semialdehyde + NADP(+) + phosphate  ([cytoplasm])
   Genes: g6011.t1

127. L-glutamate 5-semialdehyde dehydratase
   L-glutamic 5-semialdehyde <=> 1-pyrroline-5-carboxylate + H+ + H2O  ([cytoplasm])

128. pyrroline-5-carboxylate reductase
   1-pyrroline-5-carboxylate + NADPH + 2 H+ => L-proline + NADP(+)  ([cytoplasm])
   Genes: g2532.t1

129. aldehyde dehydrogenase (indole-3-acetaldehyde, NADP)
   indol-3-ylacetaldehyde + NADP(+) + H2O => indole-3-acetate + NADPH + H+  ([cytoplasm])
   Genes: g3538.t1

130. C-3 sterol dehydrogenase
   NADP(+) + zymosterol intermediate 1c <=> CO2 + NADPH + zymosterol intermediate 2 + H+  ([cytoplasm])
   Genes: g5275.t1

131. C-3 sterol keto reductase (zymosterol)
   NADPH + zymosterol intermediate 2 + H+ => NADP(+) + zymosterol  ([cytoplasm])
   Genes: g1258.t1

132. D-arabinose 1-dehydrogenase (NADP)
   D-arabinose + NADP(+) => D-arabinono-1,4-lactone + NADPH + H+  ([cytoplasm])
   Genes: g1701.t1 or g5680.t1 or g7147.t1 or g7147.t1 or g3545.t1 or g5196.t1 or g7147.t1 or g5850.t1 or g2159.t1 or g5196.t1 or g7151.t1

133. D-arabinono-1,4-lactone oxidase
   D-arabinono-1,4-lactone + oxygen <=> dehydro-D-arabinono-1,4-lactone + hydrogen peroxide  ([cytoplasm])
   Genes: g4600.t1

134. D-arabinose 1-dehydrogenase (NAD)
   D-arabinose + NAD <=> D-arabinono-1,4-lactone + NADH + H+  ([cytoplasm])
   Genes: g5071.t1

135. glycerol dehydrogenase (NADP-dependent)
   glycerol + NADP(+) => glycerone + NADPH + H+  ([cytoplasm])
   Genes: g1701.t1 or g5680.t1 or g7147.t1 or g7147.t1 or g3545.t1 or g5196.t1 or g7147.t1 or g5850.t1 or g2159.t1 or g5196.t1 or g7151.t1

136. dihydroxyacetone kinase
   ATP + glycerone => ADP + dihydroxyacetone phosphate + H+  ([cytoplasm])
   Genes: g6247.t1 or g6247.t1 or g6247.t1

137. glycerol-3-phosphate dehydrogenase (NAD)
   dihydroxyacetone phosphate + NADH + H+ => NAD + glycerol 3-phosphate  ([cytoplasm])
   Genes: g5495.t1

138. methylglyoxal synthase
   dihydroxyacetone phosphate => methylglyoxal + phosphate  ([cytoplasm])

139. L-lactaldehyde:NADP+ 1-oxidoreductase
   methylglyoxal + NADPH + H+ => (S)-lactaldehyde + NADP(+)  ([cytoplasm])
   Genes: g3447.t1 or g998.t1 or g5680.t1 or g7147.t1 or g3886.t1 or g3231.t1 or g3231.t1 or g7601.t1 or g3231.t1 or g6047.t1 or g1701.t1 or g7147.t1 or g3545.t1 or g5196.t1 or g7147.t1 or g3624.t1 or g5850.t1 or g2159.t1 or g7151.t1 or g4545.t1 or g5196.t1

140. lactaldehyde dehydrogenase
   (S)-lactaldehyde + NAD + H2O => (S)-lactate + NADH + 2 H+  ([cytoplasm])

141. hydroxymethylglutaryl CoA reductase
   (R)-mevalonate + CoA + 2 NADP(+) <=> 3-hydroxy-3-methylglutaryl-CoA + 2 NADPH + 2 H+  ([cytoplasm])
   Genes: g7567.t1

142. hydroxymethylglutaryl CoA synthase
   3-hydroxy-3-methylglutaryl-CoA + CoA + H+ <=> acetoacetyl-CoA + acetyl-CoA + H2O  ([cytoplasm])
   Genes: g4006.t1

143. 2-isopropylmalate synthase
   3-methyl-2-oxobutanoate + acetyl-CoA + H2O => 2-isopropylmalate + CoA + H+  ([cytoplasm])
   Genes: g1328.t1

144. 2-isopropylmalate hydratase
   2-isopropylmaleic acid + H2O <=> 2-isopropylmalate  ([cytoplasm])
   Genes: g1104.t1

145. acetyl-CoA ACP transacylase
   acetyl-CoA + acyl-carrier protein <=> acetyl-[acyl-carrier protein] + CoA  ([cytoplasm])
   Genes: g5734.t1 and g5733.t1

146. acetyl-CoA C-acetyltransferase
   2 acetyl-CoA => acetoacetyl-CoA + CoA  ([cytoplasm])
   Genes: g1614.t1

147. acetyl-CoA carboxylase, reaction
   acetyl-CoA + ATP + bicarbonate => ADP + malonyl-CoA + phosphate + H+  ([cytoplasm])
   Genes: g570.t1

148. malonyl-CoA-ACP transacylase
   malonyl-CoA + acyl-carrier protein <=> carboxyacetyl-[acyl-carrier protein] + CoA  ([cytoplasm])
   Genes: g5734.t1 and g5733.t1

149. diamine transaminase
   acetyl-CoA + spermine => CoA + N(1)-acetylspermine + H+  ([cytoplasm])

150. poylamine oxidase
   N(1)-acetylspermine + oxygen + H2O => 3-aminopropanal + hydrogen peroxide + N(1)-acetylspermidine  ([cytoplasm])
   Genes: g1776.t1

151. polyamine oxidase
   N(1)-acetylspermidine + oxygen + H2O => 3-aminopropanal + hydrogen peroxide + N-acetylputrescine  ([cytoplasm])
   Genes: g1776.t1

152. N-acetylputrescine: oxygen oxireductase (deaminating)
   N-acetylputrescine + oxygen + H2O => 4-acetamidobutanal + ammonium + hydrogen peroxide  ([cytoplasm])

153. N4-acetylaminobutanal:NAD+ oxidoreductase
   4-acetamidobutanal + NAD + H2O => 4-acetamidobutanoate + NADH + 2 H+  ([cytoplasm])

154. 4-acetamidobutyrate deacetylase
   4-acetamidobutanoate + H2O => acetate + gamma-aminobutyrate  ([cytoplasm])

155. aldehyde dehydrogenase (3-aminopropanal, NAD)
   3-aminopropanal + NAD + H2O => beta-alanine + NADH + H+  ([cytoplasm])
   Genes: g5251.t1

156. pantothenate synthase
   (R)-pantoate + ATP + beta-alanine => (R)-pantothenate + AMP + pyrophosphate + H+  ([cytoplasm])
   Genes: g4339.t1

157. pantothenate kinase
   (R)-pantothenate + ATP => (R)-4'-phosphopantothenic acid + ADP + H+  ([cytoplasm])
   Genes: g4947.t1

158. phosphopantothenate-cysteine ligase
   (R)-4'-phosphopantothenic acid + CTP + L-cysteine => CMP + pyrophosphate + N-[(R)-4-phosphonopantothenoyl]-L-cysteine + H+  ([cytoplasm])

159. phosphopantothenoylcysteine decarboxylase
   N-[(R)-4-phosphonopantothenoyl]-L-cysteine + H+ => CO2 + pantetheine 4'-phosphate  ([cytoplasm])

160. pantetheine-phosphate adenylyltransferase
   ATP + pantetheine 4'-phosphate + H+ => 3'-dephospho-CoA + pyrophosphate  ([cytoplasm])

161. dephospho-CoA kinase
   3'-dephospho-CoA + ATP => ADP + CoA + H+  ([cytoplasm])

162. homoserine O-trans-acetylase
   acetyl-CoA + L-homoserine <=> CoA + O-acetyl-L-homoserine  ([cytoplasm])
   Genes: g2386.t1

163. cystathionine gamma-synthase
   L-cysteine + O-acetyl-L-homoserine => acetate + L-cystathionine + H+  ([cytoplasm])
   Genes: g5082.t1

164. cystathionine b-lyase
   L-cystathionine + H2O => ammonium + L-homocysteine + pyruvate  ([cytoplasm])
   Genes: g5876.t1 or g5082.t1 or g534.t1

165. 5-methyltetrahydropteroyltriglutamate-homocysteine S-methyltransferase
   5-methyltetrahydropteroyltri-L-glutamic acid + L-homocysteine => L-methionine + tetrahydropteroyltri-L-glutamic acid  ([cytoplasm])
   Genes: g1092.t1

166. methionyl-tRNA synthetase
   ATP + L-methionine + tRNA(Met), cytoplasmic => AMP + pyrophosphate + Met-tRNA(Met)  ([cytoplasm])
   Genes: g3706.t1

167. Protein_synthesis
   0.0992308 Ala-tRNA(Ala) + 0.0377079 Arg-tRNA(Arg) + 0.0476299 Asn-tRNA(Asn) + 0.0476299 Asp-tRNA(Asp) + 4.306 ATP + 0.0119075 Cys-tRNA(Cys) + 0.0744217 Gln-tRNA(Gln) + 0.0744217 Glu-tRNA(Glu) + 2.77693e-07 Gly-tRNA(Gly) + 0.0903002 L-glycine + 0.0208383 His-tRNA(His) + 0.0476299 Ile-tRNA(Ile) + 0.0694621 Leu-tRNA(Leu) + 0.0664852 Lys-tRNA(Lys) + 0.0138921 Met-tRNA(Met) + 0.0317542 Phe-tRNA(Phe) + 0.0357224 Pro-tRNA(Pro) + 0.0704535 Ser-tRNA(Ser) + 0.054575 Thr-tRNA(Thr) + 0.0077754 Trp-tRNA(Trp) + 0.0267921 Tyr-tRNA(Tyr) + 0.0714448 Val-tRNA(Val) + 4.306 H2O <=> 4.306 ADP + 4.306 phosphate + 4.306 H+ + 0.0992308 tRNA(Ala), cytoplasmic + 0.0377079 tRNA(Arg), cytoplasmic + 0.0476299 tRNA(Asn), cytoplasmic + 0.0476299 tRNA(Asp), cytoplasmic + 0.0119075 tRNA(Cys), cytoplasmic + 0.0744217 tRNA(Gln), cytoplasmic + 0.0744217 tRNA(Glu), cytoplasmic + 2.77693e-07 tRNA(Gly), cytoplasmic + 0.0208383 tRNA(His), cytoplasmic + 0.0476299 tRNA(Ile), cytoplasmic + 0.0694621 tRNA(Leu), cytoplasmic + 0.0664852 tRNA(Lys), cytoplasmic + 0.0138921 tRNA(Met), cytoplasmic + 0.0317542 tRNA(Phe), cytoplasmic + 0.0357224 tRNA(Pro), cytoplasmic + 0.0704535 tRNA(Ser), cytoplasmic + 0.054575 tRNA(Thr), cytoplasmic + 0.0077754 tRNA(Trp), cytoplasmic + 0.0267921 tRNA(Tyr), cytoplasmic + 0.0714448 tRNA(Val), cytoplasmic + protein_c  ([cytoplasm])

168. Biomass_nitrogen_abundant
   59.276 ATP + 0.463 lipid + 1e-06 riboflavin + 1e-06 sulphate + 59.276 H2O + 0.00918 DNA + 0.0788 RNA + 3.016 protein_c + 0.232 carbohydrate_c <=> 59.276 ADP + biomass + 59.276 phosphate + 59.276 H+  ([cytoplasm])

169. Biomass_nitrogen_deletion
   59.276 ATP + 1.263 lipid + 1e-06 riboflavin + 1e-06 sulphate + 59.276 H2O + 0.00918 DNA + 0.0788 RNA + 1.587 protein_c + 0.075 carbohydrate_c <=> 59.276 ADP + biomass + 59.276 phosphate + 59.276 H+  ([cytoplasm]) Closed in the default model.

170. alanyl-tRNA synthetase
   ATP + L-alanine + tRNA(Ala), cytoplasmic => Ala-tRNA(Ala) + AMP + pyrophosphate  ([cytoplasm])
   Genes: g633.t1

171. arginyl-tRNA synthetase
   ATP + L-arginine + tRNA(Arg), cytoplasmic => AMP + Arg-tRNA(Arg) + pyrophosphate  ([cytoplasm])
   Genes: g7227.t1

172. Asparaginyl-tRNA synthetase
   ATP + L-asparagine + tRNA(Asn), cytoplasmic => AMP + Asn-tRNA(Asn) + pyrophosphate  ([cytoplasm])
   Genes: g3792.t1

173. Aspartyl-tRNA synthetase
   ATP + L-aspartate + tRNA(Asp), cytoplasmic => AMP + Asp-tRNA(Asp) + pyrophosphate  ([cytoplasm])
   Genes: g3500.t1

174. cysteinyl-tRNA synthetase
   ATP + L-cysteine + tRNA(Cys), cytoplasmic => AMP + Cys-tRNA(Cys) + pyrophosphate  ([cytoplasm])
   Genes: g2344.t1

175. glutaminyl-tRNA synthetase
   ATP + L-glutamine + tRNA(Gln), cytoplasmic => AMP + pyrophosphate + Gln-tRNA(Gln)  ([cytoplasm])
   Genes: g861.t1

176. glutamyl-tRNA synthetase
   ATP + L-glutamate + tRNA(Glu), cytoplasmic => AMP + pyrophosphate + Glu-tRNA(Glu)  ([cytoplasm])
   Genes: g2381.t1

177. glycyl-tRNA synthetase
   ATP + L-glycine + tRNA(Gly), cytoplasmic => AMP + pyrophosphate + Gly-tRNA(Gly)  ([cytoplasm])
   Genes: g2758.t1

178. Histidyl-tRNA synthetase
   ATP + L-histidine + tRNA(His), cytoplasmic => AMP + pyrophosphate + His-tRNA(His)  ([cytoplasm])
   Genes: g403.t1

179. isoleucyl-tRNA synthetase
   ATP + L-isoleucine + tRNA(Ile), cytoplasmic => AMP + pyrophosphate + Ile-tRNA(Ile)  ([cytoplasm])
   Genes: g4602.t1

180. leucyl-tRNA synthetase
   ATP + L-leucine + tRNA(Leu), cytoplasmic => AMP + pyrophosphate + Leu-tRNA(Leu)  ([cytoplasm])
   Genes: g4191.t1

181. lysyl-tRNA synthetase
   ATP + L-lysine + tRNA(Lys), cytoplasmic => AMP + pyrophosphate + Lys-tRNA(Lys)  ([cytoplasm])
   Genes: g1712.t1

182. phenylalanyl-tRNA synthetase
   ATP + L-phenylalanine + tRNA(Phe), cytoplasmic => AMP + pyrophosphate + Phe-tRNA(Phe)  ([cytoplasm])
   Genes: g6997.t1 and g6997.t1

183. prolyl-tRNA synthetase
   ATP + L-proline + tRNA(Pro), cytoplasmic => AMP + pyrophosphate + Pro-tRNA(Pro) + H+  ([cytoplasm])
   Genes: g3971.t1

184. seryl-tRNA synthetase
   ATP + L-serine + tRNA(Ser), cytoplasmic => AMP + pyrophosphate + Ser-tRNA(Ser)  ([cytoplasm])
   Genes: g2694.t1 or g2733.t1

185. threonyl-tRNA synthetase
   ATP + L-threonine + tRNA(Thr), cytoplasmic => AMP + pyrophosphate + Thr-tRNA(Thr)  ([cytoplasm])
   Genes: g2694.t1

186. tryptophanyl-tRNA synthetase
   ATP + L-tryptophan + tRNA(Trp), cytoplasmic => AMP + pyrophosphate + Trp-tRNA(Trp)  ([cytoplasm])
   Genes: g5065.t1

187. tyrosyl-tRNA synthetase
   ATP + L-tyrosine + tRNA(Tyr), cytoplasmic => AMP + pyrophosphate + Tyr-tRNA(Tyr)  ([cytoplasm])
   Genes: g7520.t1

188. valyl-tRNA synthetase
   ATP + L-valine + tRNA(Val), cytoplasmic => AMP + pyrophosphate + Val-tRNA(Val)  ([cytoplasm])
   Genes: g3319.t1

189. cystathionine beta-synthase
   L-homocysteine + L-serine => L-cystathionine + H2O  ([cytoplasm])
   Genes: g762.t1

190. cystathionine g-lyase
   L-cystathionine + H2O => 2-oxobutanoate + ammonium + L-cysteine  ([cytoplasm])
   Genes: g5082.t1

191. O-succinylhomoserine lyase (L-cysteine)
   L-cysteine + O-succinyl-L-homoserine => L-cystathionine + succinate + H+  ([cytoplasm])

192. thiazole phosphate synthesis (ribose 5-phosphate)
   ribose-5-phosphate + L-glycine + L-cysteine + O-acetyl-L-homoserine + H+ => 4-methyl-5-(2-phosphonooxyethyl)thiazole + acetate + ammonium + CO2 + gamma-aminobutyrate + pyruvate + 3 H2O  ([cytoplasm])

193. pyruvate carboxylase
   ATP + bicarbonate + pyruvate => ADP + oxaloacetate(2-) + phosphate + H+  ([cytoplasm])
   Genes: g2520.t1

194. malate dehydrogenase
   (S)-malate + NAD <=> NADH + oxaloacetate(2-) + H+  ([cytoplasm])
   Genes: g6978.t1

195. pyruvate decarboxylase (acetoin-forming)
   acetaldehyde + pyruvate + H+ => (R)-acetoin + CO2  ([cytoplasm])
   Genes: g2852.t1

196. thiazole phosphate synthesis (xylulose 5-phosphate)
   D-xylulose 5-phosphate + L-glycine + L-cysteine + O-acetyl-L-homoserine + H+ => 4-methyl-5-(2-phosphonooxyethyl)thiazole + acetate + ammonium + CO2 + gamma-aminobutyrate + pyruvate + 3 H2O  ([cytoplasm])